# Fatty acid biosynthesis - Aliarcobacter lanthieri
KEGG pathway alan00061
Organism: Aliarcobacter lanthieri (Prokaryotes > Bacteria > Campylobacterota > Aliarcobacter)
Derived from the reference map by orthology, which does not show that the pathway is active here.
Class: Metabolism > Lipid metabolism

Fatty acid biosynthesis, elongation (module M00083, complete in this genome):
Step 1: Acetyl-[acyl-carrier protein] + Malonyl-[acyl-carrier protein] => Acetoacetyl-[acp]. Acetyl-[acyl-carrier protein] + Malonyl-[acyl-carrier protein] <=> Acetoacetyl-[acp] + CO2 + Acyl-carrier protein (R04355, EC 2.3.1.179). Catalysed by 3-oxoacyl-[acyl-carrier-protein] synthase II: fabF (ALANTH_1982).
Step 2: Acetoacetyl-[acp] <=> (3R)-3-Hydroxybutanoyl-[acyl-carrier protein]. (3R)-3-Hydroxybutanoyl-[acyl-carrier protein] + NADP+ <=> Acetoacetyl-[acp] + NADPH + H+ (R04533, EC 1.1.1.100). Catalysed by 3-oxoacyl-[acyl-carrier protein] reductase: fabG (ALANTH_1980), ALANTH_2126.
Step 3: (3R)-3-Hydroxybutanoyl-[acyl-carrier protein] <=> But-2-enoyl-[acyl-carrier protein]. (3R)-3-Hydroxybutanoyl-[acyl-carrier protein] <=> But-2-enoyl-[acyl-carrier protein] + H2O (R04428, EC 4.2.1.59). Catalysed by 3-hydroxyacyl-[acyl-carrier-protein] dehydratase: fabZ (ALANTH_2157).
Step 4: But-2-enoyl-[acyl-carrier protein] <=> Butyryl-[acp]. Butyryl-[acp] + NAD+ <=> But-2-enoyl-[acyl-carrier protein] + NADH + H+ (R04429, EC 1.3.1.9). Catalysed by enoyl-[acyl-carrier protein] reductase I: fabI (ALANTH_2069). Alternatively: Butyryl-[acp] + NADP+ <=> But-2-enoyl-[acyl-carrier protein] + NADPH + H+ (R04430, EC 1.3.1.10). Catalysed by enoyl-[acyl-carrier protein] reductase I: fabI.
Step 5: Butyryl-[acp] + Malonyl-[acyl-carrier protein] => 3-Oxohexanoyl-[acp]. Butyryl-[acp] + Malonyl-[acyl-carrier protein] <=> 3-Oxohexanoyl-[acp] + CO2 + Acyl-carrier protein (R04952, EC 2.3.1.179). Catalysed by 3-oxoacyl-[acyl-carrier-protein] synthase II: fabF.
Step 6: 3-Oxohexanoyl-[acp] <=> (3R)-3-Hydroxyhexanoyl-[acyl-carrier protein]. (3R)-3-Hydroxyhexanoyl-[acyl-carrier protein] + NADP+ <=> 3-Oxohexanoyl-[acp] + NADPH + H+ (R04953, EC 1.1.1.100). Catalysed by 3-oxoacyl-[acyl-carrier protein] reductase: fabG, ALANTH_2126.
Step 7: (3R)-3-Hydroxyhexanoyl-[acyl-carrier protein] <=> trans-Hex-2-enoyl-[acp]. (3R)-3-Hydroxyhexanoyl-[acyl-carrier protein] <=> trans-Hex-2-enoyl-[acp] + H2O (R04954, EC 4.2.1.59). Catalysed by 3-hydroxyacyl-[acyl-carrier-protein] dehydratase: fabZ.
Step 8: trans-Hex-2-enoyl-[acp] <=> Hexanoyl-[acp]. Hexanoyl-[acp] + NAD+ <=> trans-Hex-2-enoyl-[acp] + NADH + H+ (R04955, EC 1.3.1.9). Catalysed by enoyl-[acyl-carrier protein] reductase I: fabI. Alternatively: Hexanoyl-[acp] + NADP+ <=> trans-Hex-2-enoyl-[acp] + NADPH + H+ (R04956, EC 1.3.1.10). Catalysed by enoyl-[acyl-carrier protein] reductase I: fabI.
Step 9: Hexanoyl-[acp] + Malonyl-[acyl-carrier protein] => 3-Oxooctanoyl-[acp]. Hexanoyl-[acp] + Malonyl-[acyl-carrier protein] <=> 3-Oxooctanoyl-[acp] + CO2 + Acyl-carrier protein (R04957, EC 2.3.1.179). Catalysed by 3-oxoacyl-[acyl-carrier-protein] synthase II: fabF.
Step 10: 3-Oxooctanoyl-[acp] <=> (3R)-3-Hydroxyoctanoyl-[acyl-carrier protein]. (3R)-3-Hydroxyoctanoyl-[acyl-carrier protein] + NADP+ <=> 3-Oxooctanoyl-[acp] + NADPH + H+ (R04536, EC 1.1.1.100). Catalysed by 3-oxoacyl-[acyl-carrier protein] reductase: fabG, ALANTH_2126.
Step 11: (3R)-3-Hydroxyoctanoyl-[acyl-carrier protein] <=> trans-Oct-2-enoyl-[acp]. (3R)-3-Hydroxyoctanoyl-[acyl-carrier protein] <=> trans-Oct-2-enoyl-[acp] + H2O (R04537, EC 4.2.1.59). Catalysed by 3-hydroxyacyl-[acyl-carrier-protein] dehydratase: fabZ.
Step 12: trans-Oct-2-enoyl-[acp] <=> Octanoyl-[acp]. Octanoyl-[acp] + NAD+ <=> trans-Oct-2-enoyl-[acp] + NADH + H+ (R04958, EC 1.3.1.9). Catalysed by enoyl-[acyl-carrier protein] reductase I: fabI. Alternatively: Octanoyl-[acp] + NADP+ <=> trans-Oct-2-enoyl-[acp] + NADPH + H+ (R04959, EC 1.3.1.10). Catalysed by enoyl-[acyl-carrier protein] reductase I: fabI.
Step 13: Octanoyl-[acp] + Malonyl-[acyl-carrier protein] => 3-Oxodecanoyl-[acp]. Octanoyl-[acp] + Malonyl-[acyl-carrier protein] <=> 3-Oxodecanoyl-[acp] + CO2 + Acyl-carrier protein (R04960, EC 2.3.1.179). Catalysed by 3-oxoacyl-[acyl-carrier-protein] synthase II: fabF.
Step 14: 3-Oxodecanoyl-[acp] <=> (3R)-3-Hydroxydecanoyl-[acyl-carrier protein]. (3R)-3-Hydroxydecanoyl-[acyl-carrier protein] + NADP+ <=> 3-Oxodecanoyl-[acp] + NADPH (R04534, EC 1.1.1.100). Catalysed by 3-oxoacyl-[acyl-carrier protein] reductase: fabG, ALANTH_2126.
Step 15: (3R)-3-Hydroxydecanoyl-[acyl-carrier protein] <=> trans-Dec-2-enoyl-[acp]. (3R)-3-Hydroxydecanoyl-[acyl-carrier protein] <=> trans-Dec-2-enoyl-[acp] + H2O (R04535, EC 4.2.1.59). Catalysed by 3-hydroxyacyl-[acyl-carrier-protein] dehydratase: fabZ.
Step 16: trans-Dec-2-enoyl-[acp] <=> Decanoyl-[acp]. Decanoyl-[acp] + NAD+ <=> trans-Dec-2-enoyl-[acp] + NADH + H+ (R04961, EC 1.3.1.9). Catalysed by enoyl-[acyl-carrier protein] reductase I: fabI. Alternatively: Decanoyl-[acp] + NADP+ <=> trans-Dec-2-enoyl-[acp] + NADPH + H+ (R04962, EC 1.3.1.10). Catalysed by enoyl-[acyl-carrier protein] reductase I: fabI.
Step 17: Decanoyl-[acp] + Malonyl-[acyl-carrier protein] => 3-Oxododecanoyl-[acp]. Decanoyl-[acp] + Malonyl-[acyl-carrier protein] <=> 3-Oxododecanoyl-[acp] + CO2 + Acyl-carrier protein (R04963, EC 2.3.1.179). Catalysed by 3-oxoacyl-[acyl-carrier-protein] synthase II: fabF.
Step 18: 3-Oxododecanoyl-[acp] <=> (3R)-3-Hydroxydodecanoyl-[acyl-carrier protein]. (3R)-3-Hydroxydodecanoyl-[acyl-carrier protein] + NADP+ <=> 3-Oxododecanoyl-[acp] + NADPH + H+ (R04964, EC 1.1.1.100). Catalysed by 3-oxoacyl-[acyl-carrier protein] reductase: fabG, ALANTH_2126.
Step 19: (3R)-3-Hydroxydodecanoyl-[acyl-carrier protein] <=> trans-Dodec-2-enoyl-[acp]. (3R)-3-Hydroxydodecanoyl-[acyl-carrier protein] <=> trans-Dodec-2-enoyl-[acp] + H2O (R04965, EC 4.2.1.59). Catalysed by 3-hydroxyacyl-[acyl-carrier-protein] dehydratase: fabZ.
Step 20: trans-Dodec-2-enoyl-[acp] <=> Dodecanoyl-[acyl-carrier protein]. Dodecanoyl-[acyl-carrier protein] + NAD+ <=> trans-Dodec-2-enoyl-[acp] + NADH + H+ (R04724, EC 1.3.1.9). Catalysed by enoyl-[acyl-carrier protein] reductase I: fabI. Alternatively: Dodecanoyl-[acyl-carrier protein] + NADP+ <=> trans-Dodec-2-enoyl-[acp] + NADPH + H+ (R04725, EC 1.3.1.10). Catalysed by enoyl-[acyl-carrier protein] reductase I: fabI.
Step 21: Dodecanoyl-[acyl-carrier protein] + Malonyl-[acyl-carrier protein] => 3-Oxotetradecanoyl-[acp]. Dodecanoyl-[acyl-carrier protein] + Malonyl-[acyl-carrier protein] <=> 3-Oxotetradecanoyl-[acp] + CO2 + Acyl-carrier protein (R04726, EC 2.3.1.179). Catalysed by 3-oxoacyl-[acyl-carrier-protein] synthase II: fabF.
Step 22: 3-Oxotetradecanoyl-[acp] <=> (3R)-3-Hydroxytetradecanoyl-[acyl-carrier protein]. (3R)-3-Hydroxytetradecanoyl-[acyl-carrier protein] + NADP+ <=> 3-Oxotetradecanoyl-[acp] + NADPH + H+ (R04566, EC 1.1.1.100). Catalysed by 3-oxoacyl-[acyl-carrier protein] reductase: fabG, ALANTH_2126.
Step 23: (3R)-3-Hydroxytetradecanoyl-[acyl-carrier protein] <=> trans-Tetradec-2-enoyl-[acp]. (3R)-3-Hydroxytetradecanoyl-[acyl-carrier protein] <=> trans-Tetradec-2-enoyl-[acp] + H2O (R04568, EC 4.2.1.59). Catalysed by 3-hydroxyacyl-[acyl-carrier-protein] dehydratase: fabZ.
Step 24: trans-Tetradec-2-enoyl-[acp] <=> Tetradecanoyl-[acp]. Tetradecanoyl-[acp] + NAD+ <=> trans-Tetradec-2-enoyl-[acp] + NADH + H+ (R04966, EC 1.3.1.9). Catalysed by enoyl-[acyl-carrier protein] reductase I: fabI. Alternatively: Tetradecanoyl-[acp] + NADP+ <=> trans-Tetradec-2-enoyl-[acp] + NADPH + H+ (R04967, EC 1.3.1.10). Catalysed by enoyl-[acyl-carrier protein] reductase I: fabI.
Step 25: Tetradecanoyl-[acp] + Malonyl-[acyl-carrier protein] => 3-Oxohexadecanoyl-[acp]. Tetradecanoyl-[acp] + Malonyl-[acyl-carrier protein] <=> 3-Oxohexadecanoyl-[acp] + CO2 + Acyl-carrier protein (R04968, EC 2.3.1.179). Catalysed by 3-oxoacyl-[acyl-carrier-protein] synthase II: fabF.
Step 26: 3-Oxohexadecanoyl-[acp] <=> (3R)-3-Hydroxypalmitoyl-[acyl-carrier protein]. (3R)-3-Hydroxypalmitoyl-[acyl-carrier protein] + NADP+ <=> 3-Oxohexadecanoyl-[acp] + NADPH + H+ (R04543, EC 1.1.1.100). Catalysed by 3-oxoacyl-[acyl-carrier protein] reductase: fabG, ALANTH_2126.
Step 27: (3R)-3-Hydroxypalmitoyl-[acyl-carrier protein] <=> trans-Hexadec-2-enoyl-[acp]. (3R)-3-Hydroxypalmitoyl-[acyl-carrier protein] <=> trans-Hexadec-2-enoyl-[acp] + H2O (R04544, EC 4.2.1.59). Catalysed by 3-hydroxyacyl-[acyl-carrier-protein] dehydratase: fabZ.
Step 28: trans-Hexadec-2-enoyl-[acp] <=> Hexadecanoyl-[acp]. Hexadecanoyl-[acp] + NAD+ <=> trans-Hexadec-2-enoyl-[acp] + NADH + H+ (R04969, EC 1.3.1.9). Catalysed by enoyl-[acyl-carrier protein] reductase I: fabI. Alternatively: Hexadecanoyl-[acp] + NADP+ <=> trans-Hexadec-2-enoyl-[acp] + NADPH + H+ (R04970, EC 1.3.1.10). Catalysed by enoyl-[acyl-carrier protein] reductase I: fabI.

Fatty acid biosynthesis, initiation (module M00082, complete in this genome):
Step 1: Acetyl-CoA <=> Malonyl-CoA. ATP + Acetyl-CoA + HCO3- <=> ADP + Orthophosphate + Malonyl-CoA (R00742, EC 6.4.1.2). Catalysed by acetyl-CoA carboxylase, biotin carboxylase subunit: accC (ALANTH_0045); acetyl-CoA carboxylase carboxyl transferase subunit alpha: accA (ALANTH_1983); acetyl-CoA carboxylase carboxyl transferase subunit beta: accD (ALANTH_0491); acetyl-CoA carboxylase biotin carboxyl carrier protein: accB (ALANTH_0044).
Step 2: Malonyl-CoA => Malonyl-[acyl-carrier protein]. Malonyl-CoA + Acyl-carrier protein <=> CoA + Malonyl-[acyl-carrier protein] (R01626, EC 2.3.1.39). Catalysed by [acyl-carrier-protein] S-malonyltransferase: fabD (ALANTH_1657).
Step 3: From the substrate of step 1: Acetyl-CoA => Acetyl-[acyl-carrier protein]. Reaction R01624. No gene is listed for this step.
Step 4: Acetyl-[acyl-carrier protein] + Malonyl-[acyl-carrier protein] => Acetoacetyl-[acp]. Reaction R04355 (fabF), as in step 1 of module M00083.
- Alternative to steps 3-4: Acetyl-CoA + Malonyl-[acyl-carrier protein] => Acetoacetyl-[acp]. Acetyl-CoA + Malonyl-[acyl-carrier protein] <=> Acetoacetyl-[acp] + CoA + CO2 (R10707, EC 2.3.1.180). Catalysed by 3-oxoacyl-[acyl-carrier-protein] synthase III: fabH (ALANTH_0348).

Further reactions:
- Acyl-[acyl-carrier protein] + Malonyl-[acyl-carrier protein] => 3-Oxoacyl-[acyl-carrier protein]. Acyl-[acyl-carrier protein] + Malonyl-[acyl-carrier protein] <=> 3-Oxoacyl-[acyl-carrier protein] + CO2 + Acyl-carrier protein (R02768, EC 2.3.1.179). Catalysed by 3-oxoacyl-[acyl-carrier-protein] synthase II: fabF.
- 3-Oxoacyl-[acyl-carrier protein] <=> (3R)-3-Hydroxyacyl-[acyl-carrier protein]. (3R)-3-Hydroxyacyl-[acyl-carrier protein] + NADP+ <=> 3-Oxoacyl-[acyl-carrier protein] + NADPH + H+ (R02767, EC 1.1.1.100). Catalysed by 3-oxoacyl-[acyl-carrier protein] reductase: fabG, ALANTH_2126.
- (3R)-3-Hydroxyacyl-[acyl-carrier protein] <=> trans-2,3-Dehydroacyl-[acyl-carrier protein]. (3R)-3-Hydroxyacyl-[acyl-carrier protein] <=> trans-2,3-Dehydroacyl-[acyl-carrier protein] + H2O (R10208, EC 4.2.1.59). Catalysed by 3-hydroxyacyl-[acyl-carrier-protein] dehydratase: fabZ.
- trans-2,3-Dehydroacyl-[acyl-carrier protein] <=> Acyl-[acyl-carrier protein]. Acyl-[acyl-carrier protein] + NAD+ <=> trans-2,3-Dehydroacyl-[acyl-carrier protein] + NADH + H+ (R01403, EC 1.3.1.9). Catalysed by enoyl-[acyl-carrier protein] reductase I: fabI.
- trans-2,3-Dehydroacyl-[acyl-carrier protein] <=> Acyl-[acyl-carrier protein]. Acyl-[acyl-carrier protein] + NADP+ <=> trans-2,3-Dehydroacyl-[acyl-carrier protein] + NADPH + H+ (R01404, EC 1.3.1.10). Catalysed by enoyl-[acyl-carrier protein] reductase I: fabI.
- Hexadecanoyl-[acp] + Malonyl-[acyl-carrier protein] => 3-Oxostearoyl-[acp]. Hexadecanoyl-[acp] + Malonyl-[acyl-carrier protein] <=> 3-Oxostearoyl-[acp] + Acyl-carrier protein + CO2 (R07762, EC 2.3.1.179). Catalysed by 3-oxoacyl-[acyl-carrier-protein] synthase II: fabF.
- 3-Oxostearoyl-[acp] <=> (3R)-3-Hydroxyoctadecanoyl-[acyl-carrier protein]. 3-Oxostearoyl-[acp] + NADPH + H+ <=> (3R)-3-Hydroxyoctadecanoyl-[acyl-carrier protein] + NADP+ (R07763, EC 1.1.1.100). Catalysed by 3-oxoacyl-[acyl-carrier protein] reductase: fabG, ALANTH_2126.
- (3R)-3-Hydroxyoctadecanoyl-[acyl-carrier protein] <=> (2E)-Octadecenoyl-[acp]. (3R)-3-Hydroxyoctadecanoyl-[acyl-carrier protein] <=> (2E)-Octadecenoyl-[acp] + H2O (R07764, EC 2.3.1.-, 4.2.1.-). Catalysed by 3-hydroxyacyl-[acyl-carrier-protein] dehydratase: fabZ.
- (2E)-Octadecenoyl-[acp] <=> Octadecanoyl-[acyl-carrier protein]. (2E)-Octadecenoyl-[acp] + NADH + H+ <=> Octadecanoyl-[acyl-carrier protein] + NAD+ (R07765, EC 1.3.1.9). Catalysed by enoyl-[acyl-carrier protein] reductase I: fabI.

Other genes on the map:
- dltC (ALANTH_1436): D-alanyl carrier protein [K02078]
- acpP (ALANTH_1981): acyl carrier protein [K02078]

Modules complete in this genome:
- Fatty acid biosynthesis, initiation (M00082)
- Fatty acid biosynthesis, elongation (M00083)
